Organism: Haplochromis burtoni. Proteins placed by automatic annotation (unreviewed entries).

Member: dihydropyrimidine dehydrogenase (NADP(+)) (EC 1.3.1.2). Genes: ENSHBUG00000019324.1 (A0A3Q2VX81)
  5,6-dihydrouracil + NADP(+) = uracil + NADPH + H(+) [RHEA:18093]
  5,6-dihydrothymine + NADP(+) = thymine + NADPH + H(+) [RHEA:58284]

Pathway: beta-alanine biosynthesis (amino-acid biosynthesis) in Haplochromis burtoni.
